Lycopene catabolism

Organism: Camelina sativa
Source: Plant Reactome R-CST-9609352; GO: lycopene catabolic process (GO:1901176)

Inferred computationally, by protein orthology, from the curated rice pathway; names of forms and residue numbers follow that pathway's proteins.

Parent pathway: Secondary metabolism

Steps (the source gives no order):

Reaction 1: 4,8,13-trimethylhexadeca-heptaenedial biosynthesis from lycopene
Inputs: trans-lycopene + O2
Outputs: pseudoionone + 4,8,13-trimethylhexadeca-heptaenedial
Takes place in: plastid stroma
Where:
  trans-lycopene = lycopene

Reaction 2: 4,9,13-trimethyltetradeca-2,4,6,8,10,12-hexaene-1,14-dial biosynthesis from lycopene
Inputs: trans-lycopene + O2
Outputs: pseudoionone + 4,9,13-trimethyltetradeca-2,4,6,8,10,12-hexaene-1,14-dial
Takes place in: plastid stroma

Reaction 3: 4,9-dimethyldodeca-2,4,6,8,10-pentaene-1,12-dial biosynthesis from lycopene
Inputs: trans-lycopene + O2
Outputs: pseudoionone + 4,9-dimethyldodeca-2,4,6,8,10-pentaene-1,12-dial
Takes place in: plastid stroma
Catalysed by: Csa07g001070 [cytosol], carotenoid dioxygenase activity
Where:
  4,9-dimethyldodeca-2,4,6,8,10-pentaene-1,12-dial = 4,9-dimethyldodeca-2,4,6,8,10-pentaenedial

Members (1): Csa07g001070